Organism: Candidatus Nitrospira nitrificans. Proteins placed by automatic annotation (unreviewed entries).

Member: triose-phosphate isomerase (EC 5.3.1.1). Genes: tpiA (COMA2_120118, A0A0S4L7L4)
  D-glyceraldehyde 3-phosphate = dihydroxyacetone phosphate [RHEA:18585]

Pathway: gluconeogenesis (carbohydrate biosynthesis) in Candidatus Nitrospira nitrificans.
